EMBL GEMs Pseudosphingobacterium domesticum DSM 18733: Glutamate metabolism
Organism: Pseudosphingobacterium domesticum DSM 18733
6 reactions and 8 genes.
The model file names no subsystems; reactions are grouped by the subsystem or pathway that their identifiers have in BiGG, VMH, KEGG or MetaCyc, so a group may be only a fragment of its pathway.

1. Glutaminase (GLUNpp), EC 6.3.5.5
   L-Glutamine + H2O -> L-Glutamate + Ammonium  (periplasm)
   Genes: WP_093326312.1

2. Glutamine synthetase (GLNS), EC 6.3.1.2
   ATP + L-Glutamate + Ammonium -> ADP + L-Glutamine + H+ + Phosphate  (cytosol)
   Genes: WP_093321894.1

3. Glutaminase (GLUN), EC 6.3.5.5
   L-Glutamine + H2O -> L-Glutamate + Ammonium  (cytosol)
   Genes: WP_093321701.1

4. Glutamate dehydrogenase  NAD (GLUDxi), EC 1.4.1.4
   L-Glutamate + H2O + Nicotinamide adenine dinucleotide -> 2-Oxoglutarate + H+ + Nicotinamide adenine dinucleotide - reduced + Ammonium  (cytosol)
   Genes: WP_093321736.1

5. Glutamate dehydrogenase (NADP) (GLUDy), EC 1.4.1.4
   L-Glutamate + H2O + Nicotinamide adenine dinucleotide phosphate <-> 2-Oxoglutarate + H+ + Nicotinamide adenine dinucleotide phosphate - reduced + Ammonium  (cytosol)
   Genes: WP_093318046.1 or WP_093321736.1 or WP_093324128.1

6. Glutamate synthase (NADPH) (GLUSy), EC 1.4.1.13
   2-Oxoglutarate + L-Glutamine + H+ + Nicotinamide adenine dinucleotide phosphate - reduced -> 2 L-Glutamate + Nicotinamide adenine dinucleotide phosphate  (cytosol)
   Genes: WP_093323878.1 and WP_093323882.1